Organism: Micromonospora lupini str. Lupac 08. Proteins placed by automatic annotation (unreviewed entries).

Sub-pathway: L-kynurenine from L-tryptophan
Step 1 of 2: tryptophan 2,3-dioxygenase (EC 1.13.11.11). Genes: kynA (MILUP08_45725, I0LAI5)
  L-tryptophan + O2 = N-formyl-L-kynurenine [RHEA:24536]

Pathway: L-tryptophan degradation via kynurenine pathway (amino-acid degradation) in Micromonospora lupini str. Lupac 08.
